L-methionine biosynthesis via de novo pathway in Kitasatospora kifunensis

Class: Amino-acid biosynthesis. Proteins placed by automatic annotation (unreviewed entries).

Sub-pathway: L-homoserine from L-aspartate
Step 1 of 3: aspartate kinase (EC 2.7.2.4). Genes: FHR34_001802 (A0A7W7QZZ2), FHR34_003730 (A0A7W7R3I1)
  L-aspartate + ATP = 4-phospho-L-aspartate + ADP [RHEA:23776]
Step 2 of 3: aspartate-semialdehyde dehydrogenase (EC 1.2.1.11). Genes: asd (FHR34_001812, A0A7W7R0B3), asd (FHR34_003731, A0A7W7R3E1)
  L-aspartate 4-semialdehyde + phosphate + NADP(+) = 4-phospho-L-aspartate + NADPH + H(+) [RHEA:24284]
Step 3 of 3: homoserine dehydrogenase (EC 1.1.1.3). Genes: FHR34_002547 (A0A7W7R1I3)
  L-homoserine + NAD(+) = L-aspartate 4-semialdehyde + NADH + H(+) [RHEA:15757]
  L-homoserine + NADP(+) = L-aspartate 4-semialdehyde + NADPH + H(+) [RHEA:15761]

Sub-pathway: L-methionine from L-homocysteine (MetE route)
Step 1 of 1: 5-methyltetrahydropteroyltriglutamate--homocysteine S-methyltransferase (EC 2.1.1.14). Genes: metE (FHR34_006729, A0A7W7R974)
  5-methyltetrahydropteroyltri-L-glutamate + L-homocysteine = tetrahydropteroyltri-L-glutamate + L-methionine [RHEA:21196]

Sub-pathway: L-methionine from L-homocysteine (MetH route)
Step 1 of 1: methionine synthase (EC 2.1.1.13). Genes: FHR34_003913 (A0A7W7R469), FHR34_001371 (A0A7W7VU20)
  (6S)-5-methyl-5,6,7,8-tetrahydrofolate + L-homocysteine = (6S)-5,6,7,8-tetrahydrofolate + L-methionine [RHEA:11172]
